Pentose phosphate pathway in Gardnerella piotii
Subsystem of 2792977.4 (emmamglass/bacterialvaginosis_interactions), a genome-scale metabolic model of Gardnerella piotii. It holds 14 reactions and 20 genes.
The model file names no subsystems; reactions are grouped by the subsystem or pathway that their identifiers have in BiGG, VMH, KEGG or MetaCyc, so a group may be only a fragment of its pathway.
The model names genes by KEGG entries, such as acac:EYQ97_09265. These are probably homologs, not this organism's own genes.

- D-Ribose + ATP ⇌ ADP + H+ + ribose-5-phosphate in the cytosol. Ribokinase (EC 2.7.1.15), encoded by acac:EYQ97_09265 or hbo:Hbor_09670 or gvh:HMPREF9231_0377 or phau:PH4a_17015.
- ATP + ribose-5-phosphate ⇌ AMP + H+ + PRPP in the cytosol. 5-phosphoribose pyrophosphorylase (EC 2.7.6.1), encoded by gvh:HMPREF9231_0708 or gvh:HMPREF9231_0378.
- ribose-5-phosphate ⇌ D-Ribulose5-phosphate in the cytosol. 5-phosphoribose isomerase (EC 5.3.1.6), encoded by gvh:HMPREF9231_1170.
- D-Ribulose5-phosphate ⇌ D-Xylulose5-phosphate in the cytosol. Erythrose-4-Phosphate Epimerase (EC 5.1.3.1), encoded by gvh:HMPREF9231_0758.
- Phosphate + D-Xylulose5-phosphate → H2O + Glyceraldehyde3-phosphate + Acetylphosphate in the cytosol. D-Xylulose 5-Phosphate D-Glyceraldehyde-3-Phosphate-Lyase (Adding Phosphate; Acetyl-Phosphate-Forming) (EC 4.1.2.22, 4.1.2.9), encoded by gva:HMPREF0424_0625.
- Glyceraldehyde3-phosphate + Sedoheptulose7-phosphate ⇌ D-fructose-6-phosphate + D-Erythrose4-phosphate in the cytosol. Transaldolase (EC 2.2.1.2), encoded by gvg:HMPREF0421_20790.
- D-Xylulose5-phosphate + D-Erythrose4-phosphate ⇌ Glyceraldehyde3-phosphate + 6-O-phosphonato-beta-D-fructofuranose in the cytosol. D-Fructose 6-phosphate:D-glyceraldehyde-3-phosphate glycolaldehyde transferase (EC 2.2.1.1), encoded by gva:HMPREF0424_0902 or apv:Apar_0129.
- D-Xylulose5-phosphate + alpha-D-Ribose 5-phosphate ⇌ Glyceraldehyde3-phosphate + Sedoheptulose7-phosphate in the cytosol. Transketolase (EC 2.2.1.1), encoded by gva:HMPREF0424_0902 or apv:Apar_0129.
- 6-Phospho-D-gluconate + NADP ⇌ NADPH + CO2 + D-Ribulose5-phosphate in the cytosol. Phosphogluconate Dehydrogenase (Decarboxylating) (EC 1.1.1.351, 1.1.1.44), encoded by snu:SPNA45_01674 or gvh:HMPREF9231_0192 or gvg:HMPREF0421_20299.
- deoxyribose-5-phosphate + ADP + H+ ⇌ Thyminose + ATP in the cytosol. Deoxyribokinase (EC 2.7.1.15), encoded by acac:EYQ97_09265 or hbo:Hbor_09670 or gvh:HMPREF9231_0377 or phau:PH4a_17015.
- Ribose 1-phosphate ⇌ alpha-D-Ribose 5-phosphate in the cytosol. Phosphoglucomutase (EC 5.4.2.2, 5.4.2.7), encoded by stur:STURON_00823 or gva:HMPREF0424_0298.
- NADP + beta-D-Glucose 6-phosphate ⇌ 6-phospho-D-glucono-1-5-lactone + NADPH + H+ in the cytosol. 6-phosphoglucose dehydrogenase (EC 1.1.1.49), encoded by gvg:HMPREF0421_21326.
- H2O + 6-phospho-D-glucono-1-5-lactone ⇌ H+ + 6-Phospho-D-gluconate in the cytosol. 6-Phosphogluconolactonase (EC 3.1.1.31), encoded by gvg:HMPREF0421_21328.
- GLCN + ATP ⇌ ADP + H+ + 6-Phospho-D-gluconate in the cytosol. Gluconokinase (EC 2.7.1.12), encoded by gvg:HMPREF0421_20297.

Genes: gvh:HMPREF9231_0708, gvh:HMPREF9231_0378, acac:EYQ97_09265, hbo:Hbor_09670, gvh:HMPREF9231_0377, phau:PH4a_17015, stur:STURON_00823, gva:HMPREF0424_0298, gvh:HMPREF9231_0758, gvg:HMPREF0421_20790, snu:SPNA45_01674, gvh:HMPREF9231_0192, gvg:HMPREF0421_20299, gva:HMPREF0424_0625, gvh:HMPREF9231_1170, gvg:HMPREF0421_21326, gvg:HMPREF0421_21328, gva:HMPREF0424_0902, apv:Apar_0129, gvg:HMPREF0421_20297